A KEGG organism pathway
Organism: Corynebacterium mustelae (Prokaryotes > Bacteria > Actinomycetota > Corynebacterium)
The steps and any description are KEGG's general ones. This genome's genes are matched to them by orthology.

Reaction sequence 1:
(1) L-Glutamate => N-Acetyl-L-glutamate. Acetyl-CoA + L-Glutamate <=> CoA + N-Acetyl-L-glutamate (R00259, EC 2.3.1.1). Catalysed by glutamate N-acetyltransferase / amino-acid N-acetyltransferase: argJ (CMUST_07585); N-acetylglutamate synthase: CMUST_13520.
(2) N-Acetyl-L-glutamate => N-Acetyl-L-glutamate 5-phosphate. ATP + N-Acetyl-L-glutamate <=> ADP + N-Acetyl-L-glutamate 5-phosphate (R02649, EC 2.7.2.8). Catalysed by acetylglutamate kinase: argB (CMUST_07590).
(3) N-Acetyl-L-glutamate 5-phosphate => N-Acetyl-L-glutamate 5-semialdehyde. N-Acetyl-L-glutamate 5-semialdehyde + Orthophosphate + NADP+ <=> N-Acetyl-L-glutamate 5-phosphate + NADPH + H+ (R03443, EC 1.2.1.38). Catalysed by N-acetyl-gamma-glutamyl-phosphate reductase: argC (CMUST_07580).
(4) N-Acetyl-L-glutamate 5-semialdehyde => N-Acetylornithine. N-Acetylornithine + 2-Oxoglutarate <=> N-Acetyl-L-glutamate 5-semialdehyde + L-Glutamate (R02283, EC 2.6.1.11). Catalysed by acetylornithine/N-succinyldiaminopimelate aminotransferase: argD (CMUST_07595).
(5) N-Acetylornithine <=> L-Ornithine. N-Acetylornithine + L-Glutamate <=> L-Ornithine + N-Acetyl-L-glutamate (R02282, EC 2.3.1.35). Catalysed by glutamate N-acetyltransferase / amino-acid N-acetyltransferase: argJ.

Reaction sequence 2:
(1) Carbamoyl phosphate + L-Ornithine => L-Citrulline. Carbamoyl phosphate + L-Ornithine <=> Orthophosphate + L-Citrulline (R01398, EC 2.1.3.3). Catalysed by ornithine carbamoyltransferase: argF (CMUST_07600).
(2) L-Citrulline + L-Aspartate => N-(L-Arginino)succinate. ATP + L-Citrulline + L-Aspartate <=> AMP + Diphosphate + N-(L-Arginino)succinate (R01954, EC 6.3.4.5). Catalysed by argininosuccinate synthase: argG (CMUST_07610).
(3) N-(L-Arginino)succinate => L-Arginine + Fumarate. N-(L-Arginino)succinate <=> Fumarate + L-Arginine (R01086, EC 4.3.2.1). Catalysed by argininosuccinate lyase: argH (CMUST_07615).

Reaction sequence 3 (genes listed for only part of it):
(1) Ammonia => L-Glutamine. ATP + L-Glutamate + Ammonia <=> ADP + Orthophosphate + L-Glutamine (R00253, EC 6.3.1.2). Catalysed by glutamine synthetase: CMUST_11125, CMUST_11230.
(2) L-Glutamine => Carbamoyl phosphate. 2 ATP + L-Glutamine + HCO3- + H2O <=> 2 ADP + Orthophosphate + L-Glutamate + Carbamoyl phosphate (R00575, EC 6.3.5.5). Catalysed by carbamoyl-phosphate synthase large subunit: carB (CMUST_08525); carbamoyl-phosphate synthase small subunit: carA (CMUST_08530).
(3) Carbamoyl phosphate => L-Citrulline. Reaction R01398 (argF), as in step 1 of reaction sequence 2.
(4) L-Citrulline => N-(L-Arginino)succinate. Reaction R01954 (argG), as in step 2 of reaction sequence 2.
(5) N-(L-Arginino)succinate => L-Arginine. Reaction R01086 (argH), as in step 3 of reaction sequence 2.
(6) L-Arginine => CO2 + Ammonia. Reaction R13308. No gene is listed for this step.

Further reactions:
* L-Glutamate <=> Ammonia. L-Glutamate + NADP+ + H2O <=> 2-Oxoglutarate + Ammonia + NADPH + H+ (R00248, EC 1.4.1.4). Catalysed by glutamate dehydrogenase (NADP+): gdh (CMUST_10250).
* L-Glutamine => Ammonia. L-Glutamine + H2O <=> L-Glutamate + Ammonia (R00256, EC 3.5.1.2, 6.3.5.5). Catalysed by carbamoyl-phosphate synthase large subunit: carB; carbamoyl-phosphate synthase small subunit: carA; phosphoribosylformylglycinamidine synthase subunit PurQ / glutaminase: purQ (CMUST_13010).
* 2-Oxoglutarate => L-Glutamate. L-Alanine + 2-Oxoglutarate <=> Pyruvate + L-Glutamate (R00258, EC 2.6.1.2). Catalysed by alanine-synthesizing transaminase: aspC (CMUST_13910).

This pathway is Arginine biosynthesis - Corynebacterium mustelae.
KEGG pathway cmv00220
Class: Metabolism > Amino acid metabolism

Modules complete in this genome:
* Ornithine biosynthesis, glutamate => ornithine (M00028)
* Arginine biosynthesis, ornithine => arginine (M00844)
